A KEGG organism pathway
Organism: Propioniciclava sp. MC1595 (Prokaryotes > Bacteria > Actinomycetota > Propioniciclava)
Derived from the reference map by orthology, which does not show that the pathway is active here.

Reaction sequence 1:
(1) Acetyl-CoA <=> Acetyl phosphate. Acetyl-CoA + Orthophosphate <=> CoA + Acetyl phosphate (R00230, EC 2.3.1.8). Catalysed by phosphate acetyltransferase: pta (J4N02_01345).
(2) Acetyl phosphate <=> Acetate. ATP + Acetate <=> ADP + Acetyl phosphate (R00315, EC 2.7.2.1). Catalysed by acetate kinase: J4N02_01340.

Reaction sequence 2 (genes listed for only part of it):
(1) Acetyl-CoA => Pyruvate. 2 Reduced ferredoxin + Acetyl-CoA + CO2 + 2 H+ <=> 2 Oxidized ferredoxin + Pyruvate + CoA (R01196, EC 1.2.7.1, 1.2.7.11). Catalysed by 2-oxoglutarate/2-oxoacid ferredoxin oxidoreductase subunit alpha: J4N02_12505; 2-oxoglutarate/2-oxoacid ferredoxin oxidoreductase subunit beta: J4N02_12510; pyruvate-ferredoxin/flavodoxin oxidoreductase: nifJ (J4N02_02815). Alternatively: Pyruvate + CoA + Oxidized flavodoxin <=> Acetyl-CoA + CO2 + Reduced flavodoxin (R10866, EC 1.2.8.1). Catalysed by pyruvate-ferredoxin/flavodoxin oxidoreductase: nifJ.
(2) Pyruvate => Phosphoenolpyruvate. ATP + Pyruvate + Orthophosphate <=> AMP + Phosphoenolpyruvate + Diphosphate (R00206, EC 2.7.9.1). Catalysed by pyruvate, orthophosphate dikinase: J4N02_12945.
(3) Phosphoenolpyruvate => Oxaloacetate. Orthophosphate + Oxaloacetate <=> H2O + Phosphoenolpyruvate + CO2 (R00345, EC 4.1.1.31). Catalysed by phosphoenolpyruvate carboxylase: ppc (J4N02_09035).
- Alternative to steps 2-3: Pyruvate => Oxaloacetate. ATP + Pyruvate + HCO3- <=> ADP + Orthophosphate + Oxaloacetate (R00344, EC 6.4.1.1). Catalysed by pyruvate carboxylase: J4N02_16165.
(4) Oxaloacetate => (S)-Malate. (S)-Malate + NAD+ <=> Oxaloacetate + NADH + H+ (R00342, EC 1.1.1.37). Catalysed by malate dehydrogenase: J4N02_10510.
(5) (S)-Malate <=> Fumarate. (S)-Malate <=> Fumarate + H2O (R01082, EC 4.2.1.2). Catalysed by fumarate hydratase, class I: J4N02_00895; fumarate hydratase, class II: fumC (J4N02_02370).
(6) Fumarate <=> Succinate. Quinone + Succinate <=> Hydroquinone + Fumarate (R02164, EC 1.3.5.1). Catalysed by succinate dehydrogenase flavoprotein subunit: J4N02_07695, J4N02_10010; succinate dehydrogenase iron-sulfur subunit: J4N02_07700, J4N02_10005; succinate dehydrogenase cytochrome b subunit: J4N02_07690, J4N02_10015.
(7) Succinate => Succinyl-CoA. ATP + Succinate + CoA <=> ADP + Orthophosphate + Succinyl-CoA (R00405, EC 6.2.1.5). Catalysed by succinyl-CoA synthetase alpha subunit: sucD (J4N02_06170); succinyl-CoA synthetase beta subunit: sucC (J4N02_06165).
(8) Succinyl-CoA => 2-Oxoglutarate. 2 Reduced ferredoxin + Succinyl-CoA + CO2 + 2 H+ <=> 2 Oxidized ferredoxin + 2-Oxoglutarate + CoA (R01197, EC 1.2.7.11, 1.2.7.3). Catalysed by 2-oxoglutarate/2-oxoacid ferredoxin oxidoreductase subunit alpha: J4N02_12505; 2-oxoglutarate/2-oxoacid ferredoxin oxidoreductase subunit beta: J4N02_12510.
(9) 2-Oxoglutarate => Isocitrate. Isocitrate + NADP+ <=> 2-Oxoglutarate + CO2 + NADPH + H+ (R00267, EC 1.1.1.42). Catalysed by isocitrate dehydrogenase: J4N02_04800.
(10) Isocitrate => cis-Aconitate. Isocitrate <=> cis-Aconitate + H2O (R01900, EC 4.2.1.3). Catalysed by aconitate hydratase A / 2-methylisocitrate dehydratase: acnA (J4N02_07870).
(11) cis-Aconitate => Citrate. Citrate <=> cis-Aconitate + H2O (R01325, EC 4.2.1.3). Catalysed by aconitate hydratase A / 2-methylisocitrate dehydratase: acnA.
(12) Citrate => (3S)-Citryl-CoA. Reaction R01322. No gene is listed for this step.
(13) (3S)-Citryl-CoA => Oxaloacetate + Acetyl-CoA. Reaction R00354. No gene is listed for this step.

Further reactions:
- (S)-Methylmalonyl-CoA => (R)-Methylmalonyl-CoA. (R)-Methylmalonyl-CoA <=> (S)-Methylmalonyl-CoA (R02765, EC 5.1.99.1). Catalysed by methylmalonyl-CoA/ethylmalonyl-CoA epimerase: mce (J4N02_09060).
- (R)-Methylmalonyl-CoA <=> Succinyl-CoA (R00833, EC 5.4.99.2). Catalysed by methylmalonyl-CoA mutase: mutA (J4N02_12250), scpA (J4N02_12255).
- Acetoacetyl-CoA => Acetyl-CoA. 2 Acetyl-CoA <=> CoA + Acetoacetyl-CoA (R00238, EC 2.3.1.9). Catalysed by acetyl-CoA C-acetyltransferase: J4N02_06030, J4N02_15010, J4N02_15285.
- Formate + Tetrahydrofolate => 10-Formyltetrahydrofolate. Tetrahydrofolate + Formate + ATP <=> ADP + Orthophosphate + 10-Formyltetrahydrofolate (R00943, EC 6.3.4.3). Catalysed by formate--tetrahydrofolate ligase: J4N02_12080.
- 10-Formyltetrahydrofolate => 5,10-Methenyltetrahydrofolate. 5,10-Methenyltetrahydrofolate + H2O <=> 10-Formyltetrahydrofolate + H+ (R01655, EC 3.5.4.9). Catalysed by methylenetetrahydrofolate dehydrogenase (NADP+) / methenyltetrahydrofolate cyclohydrolase: J4N02_06195.
- 5,10-Methenyltetrahydrofolate => 5,10-Methylenetetrahydrofolate. 5,10-Methylenetetrahydrofolate + NADP+ <=> 5,10-Methenyltetrahydrofolate + NADPH (R01220, EC 1.5.1.5). Catalysed by methylenetetrahydrofolate dehydrogenase (NADP+) / methenyltetrahydrofolate cyclohydrolase: J4N02_06195.
- 5,10-Methylenetetrahydrofolate => 5-Methyltetrahydrofolate. 5-Methyltetrahydrofolate + NAD+ <=> 5,10-Methylenetetrahydrofolate + NADH + H+ (R07168, EC 1.5.1.54). Catalysed by methylenetetrahydrofolate reductase (NADH): J4N02_05505.
- Acetate => Acetyl-CoA. ATP + Acetate + CoA <=> AMP + Diphosphate + Acetyl-CoA (R00235, EC 6.2.1.1). Catalysed by acetyl-CoA synthetase: J4N02_06210, J4N02_14345.

The pathway described above: Carbon fixation pathways in prokaryotes - Propioniciclava sp. MC1595
KEGG pathway brt00720
Class: Metabolism > Energy metabolism

Modules complete in this genome:
- Phosphate acetyltransferase-acetate kinase pathway, acetyl-CoA => acetate (M00579)
